# Homologous recombination - Chlorocebus sabaeus (green monkey)
KEGG pathway csab03440
Organism: Chlorocebus sabaeus (green monkey) (Eukaryotes > Animals > Mammals > Primates)
Derived from the reference map by orthology, which does not show that the pathway is active here.
Class: Genetic Information Processing > Replication and repair

[Interactions and regulation (reference wiring, genes placed by orthology)]
  ATM phosphorylates BRCA1.
  BRCA1 binds BRIP1, BARD1, RBBP8, PALB2 and ABRAXAS1.
  BRCA1 is linked to BRCA2 and SEM1 (relation type not given).
  RBBP8 binds MRE11.
  BRIP1 binds TOPBP1.
  BRCA2 binds SEM1.
  PALB2 binds BRCA2.
  RAD50 binds MRE11 and RBBP8.
  RAD50 is linked to NBN (relation type not given).
  BABAM1 binds BABAM2, BRCC3 and ABRAXAS1.
  BABAM1 is linked to UIMC1 (relation type not given).
  SYCP3/103218164 [SYCP3] inhibits BRCA2.

[Genes]
  SSBP1 (103227037): single stranded DNA binding protein 1 [K03111]
  RAD50 (103244511): RAD50 double strand break repair protein [K10866; EC 3.6.-.-]
  MRE11 (103248255): MRE11 homolog, double strand break repair nuclease [K10865]
  NBN (103237098): nibrin [K10867]
  ATM (103248401): ATM serine/threonine kinase [K04728; EC 2.7.11.1]
  BRCA1 (103243855): BRCA1, DNA repair associated [K10605; EC 2.3.2.27]
  BARD1 (103217790): BRCA1 associated RING domain 1 [K10683]
  RBBP8 (103222645): RB binding protein 8, endonuclease [K20773; EC 3.1.-.-]
  BRIP1 (103242813): BRCA1 interacting protein C-terminal helicase 1 [K15362; EC 5.6.2.3]
  TOPBP1 (103241657): topoisomerase (DNA) II binding protein 1 [K10728]
  ABRAXAS1 (103236689): family with sequence similarity 175 member [K20774]
  UIMC1 (103245041): ubiquitin interaction motif containing 1 [K20775]
  BABAM1 (103234128): BRISC and BRCA1 [K20776]
  BABAM2 (103220580): brain and reproductive organ-expressed (TNFRSF1A modulator) [K12173]
  BRCC3 (103232856): BRCA1/BRCA2-containing complex subunit 3 [K11864; EC 3.4.19.-]
  PALB2 (103231873): partner and localizer of BRCA2 [K10897]
  BRCA2 (103214248): BRCA2, DNA repair associated [K08775]
  SEM1 (103226516): SEM1, 26S proteasome complex subunit [K10881]
  103218164: synaptonemal complex protein 3-like [K19528]
  SYCP3 (103238947): synaptonemal complex protein 3 [K19528]
  RPA1 (103242545): replication protein A1 [K07466]
  RPA2 (103225275): replication protein A2 [K10739]
  RPA3 (103226491): replication protein A3 [K10740]
  RPA4 (103232330): replication protein A4 [K10741]
  RAD51 (103245812): RAD51 recombinase [K04482]
  RAD52 (103218365): RAD52 homolog, DNA repair protein [K10873]
  RAD51B (103229218): RAD51 paralog [K10869]
  RAD51C (103242836): RAD51 paralog [K10870]
